Organism: Gemmobacter aquarius HYN0069, genome GCF_003060865.1 (Alphaproteobacteria); 11 of 11 orthologous groups of one pathway present.

- MurA, UDP-N-acetylglucosamine enolpyruvyl transferase (COG0766; EC 2.5.1.7): HYN69_RS12260 (WP_108435992.1, 423 aa)
  phosphoenolpyruvate + UDP-N-acetyl-alpha-D-glucosamine = UDP-N-acetyl-3-O-(1-carboxyvinyl)-alpha-D-glucosamine + phosphate
- MurB, UDP-N-acetylmuramate dehydrogenase (COG0812; 1.3.1.98): HYN69_RS04470 (WP_108434689.1, 309 aa)
  UDP-N-acetyl-alpha-D-muramate + NADP(+) = UDP-N-acetyl-3-O-(1-carboxyvinyl)-alpha-D-glucosamine + NADPH + H(+)
- MurC, UDP-N-acetylmuramate-alanine ligase (COG0773; EC 6.3.2.8): HYN69_RS04460 (WP_108434687.1, 474 aa)
  UDP-N-acetyl-alpha-D-muramate + L-alanine + ATP = UDP-N-acetyl-alpha-D-muramoyl-L-alanine + ADP + phosphate + H(+)
- MurD, UDP-N-acetylmuramoylalanine-D-glutamate ligase (COG0771; EC 6.3.2.9): HYN69_RS04410 (WP_108434677.1, 467 aa)
  UDP-N-acetyl-alpha-D-muramoyl-L-alanine + D-glutamate + ATP = UDP-N-acetyl-alpha-D-muramoyl-L-alanyl-D-glutamate + ADP + phosphate + H(+)
- MurE, UDP-N-acetylmuramyl tripeptide synthase (COG0769; EC 6.3.2.13): HYN69_RS04385 (WP_108434673.1, 497 aa)
  UDP-N-acetyl-alpha-D-muramoyl-L-alanyl-D-glutamate + meso-2,6-diaminopimelate + ATP = UDP-N-acetyl-alpha-D-muramoyl-L-alanyl-gamma-D-glutamyl-meso-2,6-diaminopimelate + ADP + phosphate + H(+)
- MurF, UDP-N-acetylmuramyl pentapeptide synthase (COG0770; EC 6.3.2.10): HYN69_RS04390 (WP_108434674.1, 489 aa), HYN69_RS18080 (WP_108437331.1, 441 aa)
  UDP-N-acetyl-alpha-D-muramoyl-L-alanyl-gamma-D-glutamyl-L-lysine + D-alanyl-D-alanine + ATP = UDP-N-acetyl-alpha-D-muramoyl-L-alanyl-gamma-D-glutamyl-L-lysyl-D-alanyl-D-alanine + ADP + phosphate + H(+)
- Rfe, UDP-N-acetylmuramyl pentapeptide phosphotransferase/UDP-N-acetylglucosamine-1-phosphate transferase (COG0472; EC 2.7.8.13): HYN69_RS04395 (WP_108434675.1, 360 aa)
  UDP-N-acetyl-alpha-D-muramoyl-L-alanyl-gamma-D-glutamyl-L-lysyl-D-alanyl-D-alanine + di-trans,octa-cis-undecaprenyl phosphate = Mur2Ac(oyl-L-Ala-gamma-D-Glu-L-Lys-D-Ala-D-Ala)-di-trans,octa-cis-undecaprenyl diphosphate + UMP
- MurG, UDP-N-acetylglucosamine:LPS N-acetylglucosamine transferase (COG0707; EC 2.4.1.227): HYN69_RS04455 (WP_108434686.1, 365 aa)
  Mur2Ac(oyl-L-Ala-gamma-D-Glu-L-Lys-D-Ala-D-Ala)-di-trans,octa-cis-undecaprenyl diphosphate + UDP-N-acetyl-alpha-D-glucosamine = beta-D-GlcNAc-(1->4)-Mur2Ac(oyl-L-Ala-gamma-D-Glu-L-Lys-D-Ala-D-Ala)-di-trans,octa-cis-undecaprenyl diphosphate + UDP + H(+)
- MurI, Glutamate racemase (COG0796; EC 5.1.1.3): HYN69_RS07880 (WP_108435262.1, 270 aa)
  L-glutamate = D-glutamate
- DdlA, D-alanine-D-alanine ligase (COG1181; EC 6.3.2.4): HYN69_RS04475 (WP_230426482.1, 282 aa)
  2 D-alanine + ATP = D-alanyl-D-alanine + ADP + phosphate + H(+)
- Alr, Alanine racemase (COG0787; EC 5.1.1.1): HYN69_RS09665 (WP_108435562.1, 348 aa)
  L-alanine = D-alanine

Pathway or system: Mureine biosynthesis.
